Pathway: Glutathione metabolism - Homalodisca vitripennis (glassy-winged sharpshooter)
KEGG pathway hvi00480
Organism: Homalodisca vitripennis (glassy-winged sharpshooter) (Eukaryotes > Animals > Insects > other Insecta)
The steps and any description are KEGG's general ones. This genome's genes are matched to them by orthology.
Class: Metabolism > Metabolism of other amino acids

Glutathione biosynthesis, glutamate => glutathione (module M00118, complete in this genome)
(1) L-Glutamate => gamma-L-Glutamyl-L-cysteine. ATP + L-Glutamate + L-Cysteine <=> ADP + Orthophosphate + gamma-L-Glutamyl-L-cysteine (R00894, EC 6.3.2.2). Catalysed by glutamate---cysteine ligase catalytic subunit: Gclc (124359551); glutamate---cysteine ligase regulatory subunit: Gclm (124368977).
(2) gamma-L-Glutamyl-L-cysteine => Glutathione. ATP + gamma-L-Glutamyl-L-cysteine + Glycine <=> ADP + Orthophosphate + Glutathione (R00497, EC 6.3.2.3). Catalysed by glutathione synthase: 124361924.

Further reactions
  gamma-L-Glutamyl-L-cysteine => L-Cysteine + 5-Oxoproline. gamma-L-Glutamyl-L-cysteine <=> 5-Oxoproline + L-Cysteine (R02743, EC 4.3.2.9). Catalysed by gamma-glutamylcyclotransferase: 124355419, 124370945.
  5-Oxoproline => L-Glutamate. ATP + 5-Oxoproline + 2 H2O <=> ADP + Orthophosphate + L-Glutamate (R00251, EC 3.5.2.9). Catalysed by 5-oxoprolinase (ATP-hydrolysing): 124360680.
  Glutathione => Glutathione disulfide. Hydrogen peroxide + 2 Glutathione <=> Glutathione disulfide + 2 H2O (R00274, EC 1.11.1.9). Catalysed by glutathione peroxidase: 124355212, 124355214, 124365921, 124372272, 124373253.
  Glutathione => Cys-Gly + L-Glutamate. Glutathione + H2O <=> Cys-Gly + L-Glutamate (R00494, EC 3.4.19.13). Catalysed by gamma-glutamyltranspeptidase / glutathione hydrolase: 124352810; gamma-glutamyltranspeptidase / glutathione hydrolase / leukotriene-C4 hydrolase: 124363018, 124363019, 124363665, 124367297, 124367589, 124367591.
  Cys-Gly => Glycine + L-Cysteine. Cys-Gly + H2O <=> L-Cysteine + Glycine (R00899, EC 3.4.11.1, 3.4.11.2). Catalysed by leucyl aminopeptidase: 124359054, 124359119; aminopeptidase N: 124354488, 124360785, 124368503, 124368927, 124368967, 124369267, 124369648, 124369649, 124369772, superdeath (124370045), 124373970; cytosol aminopeptidase: 124357216, 124357392, 124357898, 124359529, 124363343, 124363384, 124371234.
  Glutathione disulfide <=> Glutathione. Pyrimidodiazepine + Glutathione disulfide + H2O <=> 6-Pyruvoyltetrahydropterin + 2 Glutathione (R03984, EC 1.5.4.1). Catalysed by pyrimidodiazepine synthase: 124370452, 124371540.
  Glutathione + L-Amino acid => (5-L-Glutamyl)-L-amino acid + Cys-Gly. Glutathione + L-Amino acid <=> Cys-Gly + (5-L-Glutamyl)-L-amino acid (R01262, EC 2.3.2.2). Catalysed by gamma-glutamyltranspeptidase / glutathione hydrolase: 124352810; gamma-glutamyltranspeptidase / glutathione hydrolase / leukotriene-C4 hydrolase: 124363018, 124363019, 124363665, 124367297, 124367589, 124367591.
  (5-L-Glutamyl)-L-amino acid <=> 5-Oxoproline + L-Amino acid (R03749, EC 4.3.2.9). Catalysed by gamma-glutamylcyclotransferase: 124355419, 124370945.
  Glutathione => Glutathione disulfide. Insulin + 2 Glutathione <=> Reduced insulin + Glutathione disulfide (R02824, EC 1.8.4.2). Catalysed by protein-disulfide reductase (glutathione): 124355379.
  RX + Glutathione => R-S-Glutathione. RX + Glutathione <=> Halide + R-S-Glutathione (R03522, EC 2.5.1.18). Catalysed by glutathione S-transferase: Mgstl (124353840), 124355869, 124356706, 124357962, 124358654, 124361800, 124361941, 124361943, 124361944, 124361945, 124363353, 124366181, 124367172, 124367503, 124367723, 124367830, 124367831, 124367832, 124367833, 124367834, 124368352, 124369242, 124370452, 124371224, 124371540, 124373887; prostaglandin-H2 D-isomerase / glutathione transferase: 124355503, 124359197, 124359713, 124359714, 124366172, 124366173, 124366369, 124366374, 124366381, 124366382, 124366747, 124366896, 124367539, 124367541, 124367542, 124367544, 124372366, 124373429, 124373430, 124374570.
  R-S-Glutathione => R-S-Cysteinylglycine + L-Glutamate. R-S-Glutathione + H2O <=> R-S-Cysteinylglycine + L-Glutamate (R03916, EC 2.3.2.2). Catalysed by gamma-glutamyltranspeptidase / glutathione hydrolase: 124352810; gamma-glutamyltranspeptidase / glutathione hydrolase / leukotriene-C4 hydrolase: 124363018, 124363019, 124363665, 124367297, 124367589, 124367591.
  R-S-Cysteinylglycine => S-Substituted L-cysteine + Glycine. R-S-Cysteinylglycine + H2O <=> S-Substituted L-cysteine + Glycine (R04951, EC 3.4.11.1, 3.4.11.2). Catalysed by leucyl aminopeptidase: 124359054, 124359119; aminopeptidase N: 124354488, 124360785, 124368503, 124368927, 124368967, 124369267, 124369648, 124369649, 124369772, superdeath, 124373970; cytosol aminopeptidase: 124357216, 124357392, 124357898, 124359529, 124363343, 124363384, 124371234.
  Glutathione => Glutathione disulfide. Protein dithiol + Glutathione disulfide <=> Protein disulfide + 2 Glutathione (R03915, EC 1.8.4.2). Catalysed by protein-disulfide reductase (glutathione): 124355379.
  Glutathione <=> Cys-Gly + 5-Oxoproline (R11861, EC 4.3.2.7). Catalysed by glutathione-specific gamma-glutamylcyclotransferase: 124360093, 124360539.
  Glutathione => Glutathione disulfide. 2 Glutathione + ROOH <=> Glutathione disulfide + H2O + ROH (R12578, EC 1.11.1.27). Catalysed by peroxiredoxin 6: Prx6a (124364960).
  Spermidine => Spermine. S-Adenosylmethioninamine + Spermidine <=> 5'-Methylthioadenosine + Spermine (R02869, EC 2.5.1.22). Catalysed by spermine synthase: 124356724, 124356725.
  Tryparedoxin => Tryparedoxin disulfide. 2'-Deoxyribonucleoside diphosphate + Tryparedoxin disulfide + H2O <=> Ribonucleoside diphosphate + Tryparedoxin (R08363, EC 1.17.4.1). Catalysed by ribonucleoside-diphosphate reductase subunit M1: RnrL (124356673); ribonucleoside-diphosphate reductase subunit M2: RnrS (124353678).
  Trypanothione => Trypanothione disulfide. 2'-Deoxyribonucleoside diphosphate + Trypanothione disulfide + H2O <=> Ribonucleoside diphosphate + Trypanothione (R08364, EC 1.17.4.1). Catalysed by ribonucleoside-diphosphate reductase subunit M1: RnrL; ribonucleoside-diphosphate reductase subunit M2: RnrS.
  NADP+ => NADPH. Isocitrate + NADP+ <=> 2-Oxoglutarate + CO2 + NADPH + H+ (R00267, EC 1.1.1.42). Catalysed by isocitrate dehydrogenase: 124359571, Idh (124361822).
  NADP+ => NADPH. 6-Phospho-D-gluconate + NADP+ <=> D-Ribulose 5-phosphate + CO2 + NADPH + H+ (R01528, EC 1.1.1.44). Catalysed by 6-phosphogluconate dehydrogenase: Pgd (124359513).
  NADP+ => NADPH. beta-D-Glucose 6-phosphate + NADP+ <=> D-Glucono-1,5-lactone 6-phosphate + NADPH + H+ (R02736, EC 1.1.1.363, 1.1.1.49). Catalysed by glucose-6-phosphate 1-dehydrogenase: Zw (124368871).
  L-Ornithine => Putrescine. L-Ornithine <=> Putrescine + CO2 (R00670, EC 4.1.1.17). Catalysed by ornithine decarboxylase: 124368768.
  Putrescine => Spermidine. S-Adenosylmethioninamine + Putrescine <=> 5'-Methylthioadenosine + Spermidine (R01920, EC 2.5.1.16). Catalysed by spermidine synthase: SpdS (124362953).
  Cadaverine => Aminopropylcadaverine. S-Adenosylmethioninamine + Cadaverine <=> 5'-Methylthioadenosine + Aminopropylcadaverine (R08359, EC 2.5.1.16). Catalysed by spermidine synthase: SpdS.

Compounds on the reference map, across all species
NADPH; NADP+; Acetyl-CoA; L-Glutamate; Glycine; Glutathione; Ascorbate; L-Ornithine; L-Cysteine; Glutathione disulfide; Putrescine; L-Amino acid; Spermidine; gamma-L-Glutamyl-L-cysteine; Spermine; RX; Cys-Gly; Cadaverine; 5-Oxoproline; Trypanothione; R-S-Glutathione; Trypanothione disulfide; Bis-gamma-glutamylcystine; (5-L-Glutamyl)-L-amino acid; Dehydroascorbate; S-Substituted L-cysteine; S-Substituted N-acetyl-L-cysteine; R-S-Cysteinylglycine; Glutathionylspermidine; Glutathionylspermine; Bis(glutathionyl)spermine; Bis(glutathionyl)spermine disulfide; Aminopropylcadaverine; Glutathionylaminopropylcadaverine; Homotrypanothione; Homotrypanothione disulfide; Tryparedoxin; Tryparedoxin disulfide

Modules complete in this genome
  Glutathione biosynthesis, glutamate => glutathione (M00118)

Related pathways
  Arginine biosynthesis; Alanine, aspartate and glutamate metabolism; Cysteine and methionine metabolism; Taurine and hypotaurine metabolism
